UDP-alpha-D-glucuronate biosynthesis in Chytriomyces confervae

Class: Nucleotide-sugar biosynthesis. Proteins placed by automatic annotation (unreviewed entries).

Sub-pathway: UDP-alpha-D-glucuronate from UDP-alpha-D-glucose
Step 1 of 1: UDP-glucose 6-dehydrogenase (EC 1.1.1.22). Genes: CcCBS67573_g09692 (A0A507DPY8), CcCBS67573_g03206 (A0A507FH60)
  UDP-alpha-D-glucose + 2 NAD(+) + H2O = UDP-alpha-D-glucuronate + 2 NADH + 3 H(+) [RHEA:23596]
